Organism: Acinetobacter johnsonii SH046
Category: Metabolite Pathway / Metabolic
Propagated by homology from SMP0000783

## Summary
2,3-Dihydroxybenzoate is created from chorismate through isochorismate and 2,3-dihydroxy-2,3-dihydrobenzoate. The biosynthesis of 2,3-dihydroxybenzoate starts from chorismate being converted into isochorismate through isochorismate synthase entC. The N-terminal isochorismate lyase domain of EntB adds hydrogen to the pyruvate group of isochorismate to create 2,3-dihydro-2,3-dihydroxybenzoate. this latter compound to 2,3-dihydroxybenzoate is then converted by the catalyzation of EntA dehydrogenase. This compound then interacts with L-serine and ATP through the enterobactin synthase protein complex resulting in the production of enterobactin. Enterobactin is exported into the periplasmic space through the enterobactin exporter entS. Enterobactin is then exported into the environment through the outer membrane protein TolC. In the environment, enterobactin reacts with iron to produce ferric enterobactin. It is then imported into the periplasmic space through a ferric enterobactin outer membrane transport complex. Ferric enterobactin continues it's journey and enters the cytoplasm via a ferric enterobactin ABC transporter. Once inside the cytoplasm, ferric enterobactin spontaneously releases the iron ion from the enterobactin. Alternatively, it can react with water through an enterochelin esterase resulting in the release of 2,3-dihydroxybenzoylserine, Fe3+, and hydrogen ions.

## Proteins
Protein tonB; Tol-Pal system protein TolQ; Tol-Pal system protein TolR; Serine/threonine transporter sstT; Anthranilate synthase component 1; S-formylglutathione hydrolase; 3-oxoacyl-[acyl-carrier-protein] reductase; Long-chain-fatty-acid--CoA ligase; High-affinity zinc uptake system membrane protein znuB; Putative aliphatic sulfonates transport permease protein ssuC; Uncharacterized protein; Histidine transport ATP-binding protein hisP; Acetyl-coenzyme A synthetase

## Genes in the diagram
HMPREF0016_02059, HMPREF0016_01954, HMPREF0016_00508, tolQ, tolR, HMPREF0016_01722, sstT, trpE, rutB, fghA, fabG, HMPREF0016_01644, HMPREF0016_02409

## Compounds and other labels in the diagram
(2,3-Dihydroxybenzoyl)adenylic acid; (2S,3S)-2,3-dihydroxy-2,3-dihydrobenzoate; 2,3-Dihydroxybenzoic acid; 2,3-Dihydroxybenzoylserine; Adenosine diphosphate; Adenosine monophosphate; Adenosine triphosphate; Anthranilate synthase component 1; Chorismate; enterobactin; Ferric enterobactin; Hydrogen Ion; isochorismate; L-Serine; NAD; NADH; Protein; Pyrophosphate; Pyruvic acid; Sodium; Water

Pathway: Biosynthesis of Siderophore Group Nonribosomal Peptides (SMP0378243)